Metabolic network seed_Seed224326_1 of Borreliella burgdorferi (strain ATCC 35210 / DSM 4680 / CIP 102532 / B31) (Borrelia burgdorferi): one group of reactions.

- 2'-Deoxycytidine 5'-monophosphate phosphohydrolase (rxn01218): dCMP + H2O => 2'-deoxycytidine + phosphate [cytoplasm]
- 3-Deoxy-D-manno-octulosonate-8-phosphate 8-phosphohydrolase (rxn02404): 3-deoxy-alpha-D-manno-2-octulosonate-8-phosphate + H2O => 3-deoxy-D-manno-octulosonate + phosphate [cytoplasm]
- [Acyl-carrier-protein] 4'-pantetheine-phosphohydrolase (rxn06022): Apoprotein [acyl carrier protein] + (R)-4'-phosphopantetheine <=> ACP + H2O [cytoplasm]
- 6-Phospho-D-glucono-1,5-lactone lactonohydrolase (rxn01476): 6-phospho-D-glucono-1,5-lactone + H2O <=> 6-phospho-D-gluconate + H(+) [cytoplasm]. Genes: peg.606
- guanosine-3',5'-bis(diphosphate) 3'-diphosphohydrolase (rxn00242): guanosine 3',5'-bis(diphosphate) + H2O => GDP + diphosphate + H(+) [cytoplasm]. Genes: peg.582
- D-glycero-beta-D-manno-heptose 1,7-bisphosphate 7-phosphohydrolase (rxn03919): D-glycero-beta-D-manno-heptose 1,7-bisphosphate + H2O => D-glycero-beta-D-manno-heptose 1-phosphate + phosphate [cytoplasm]

Group: Hydrolases: acting on ester bonds (EC 3.1)
